Pathway: O-Antigen nucleotide sugar biosynthesis - Chloroflexus aurantiacus
KEGG pathway cau00541
Organism: Chloroflexus aurantiacus (Prokaryotes > Bacteria > Chloroflexota > Chloroflexus)
Projected from a reference pathway through KEGG orthologs, so not all of it need apply to this organism.
Class: Metabolism > Glycan biosynthesis and metabolism

[dTDP-L-Rha biosynthesis, Glc-1P => dTDP-L-Rha (module M00793, complete in this genome)]
Step 1: D-Glucose 1-phosphate => dTDP-glucose. dTTP + D-Glucose 1-phosphate <=> Diphosphate + dTDP-glucose (R02328, EC 2.7.7.24). Catalysed by glucose-1-phosphate thymidylyltransferase: Caur_1759, Caur_1968; UDP-N-acetylglucosamine diphosphorylase / glucose-1-phosphate thymidylyltransferase / UDP-N-acetylgalactosamine diphosphorylase / glucosamine-1-phosphate N-acetyltransferase / galactosamine-1-phosphate N-acetyltransferase: Caur_1799.
Step 2: dTDP-glucose => dTDP-4-oxo-6-deoxy-D-glucose. dTDP-glucose <=> dTDP-4-oxo-6-deoxy-D-glucose + H2O (R06513, EC 4.2.1.46). Catalysed by dTDP-glucose 4,6-dehydratase: Caur_1217, Caur_2312.
Step 3: dTDP-4-oxo-6-deoxy-D-glucose <=> dTDP-4-dehydro-beta-L-rhamnose (R06514, EC 5.1.3.13). Catalysed by dTDP-4-dehydrorhamnose 3,5-epimerase: Caur_1214.
Step 4: dTDP-4-dehydro-beta-L-rhamnose => dTDP-L-rhamnose. dTDP-L-rhamnose + NADP+ <=> dTDP-4-dehydro-beta-L-rhamnose + NADPH + H+ (R02777, EC 1.1.1.133). Catalysed by dTDP-4-dehydrorhamnose reductase: Caur_0409, Caur_1114.

[GDP-D-Rha biosynthesis, GDP-Man => GDP-D-Rha (module M01018, complete in this genome)]
Step 1: GDP-mannose => GDP-4-dehydro-6-deoxy-D-mannose. GDP-mannose <=> GDP-4-dehydro-6-deoxy-D-mannose + H2O (R00888, EC 4.2.1.47). Catalysed by GDPmannose 4,6-dehydratase: Caur_1119.
Step 2: GDP-4-dehydro-6-deoxy-D-mannose => GDP-6-deoxy-D-mannose. GDP-6-deoxy-D-mannose + NAD+ <=> GDP-4-dehydro-6-deoxy-D-mannose + NADH + H+ (R03397, EC 1.1.1.281). Catalysed by GDP-4-dehydro-6-deoxy-D-mannose reductase: Caur_1970, Caur_2686. Alternatively: GDP-6-deoxy-D-mannose + NADP+ <=> GDP-4-dehydro-6-deoxy-D-mannose + NADPH + H+ (R03399, EC 1.1.1.281). Catalysed by GDP-4-dehydro-6-deoxy-D-mannose reductase: Caur_1970, Caur_2686.

[ADP-LDmanHep biosynthesis, sedoheptulose-7P => ADP-LDmanHep (module M00064, partly present)]
Step 1: Sedoheptulose 7-phosphate <=> D-glycero-beta-D-manno-Heptose 7-phosphate (R05645, EC 5.3.1.28). Catalysed by D-sedoheptulose 7-phosphate isomerase: Caur_0279, Caur_3788.
Step 2: D-glycero-beta-D-manno-Heptose 7-phosphate => D-glycero-beta-D-manno-Heptose 1,7-bisphosphate. ATP + D-glycero-beta-D-manno-Heptose 7-phosphate <=> ADP + D-glycero-beta-D-manno-Heptose 1,7-bisphosphate (R05646, EC 2.7.1.167). Catalysed by D-glycero-beta-D-manno-heptose-7-phosphate kinase: Caur_2356.
Step 3: D-glycero-beta-D-manno-Heptose 1,7-bisphosphate => D-glycero-beta-D-manno-Heptose 1-phosphate. D-glycero-beta-D-manno-Heptose 1,7-bisphosphate + H2O <=> D-glycero-beta-D-manno-Heptose 1-phosphate + Orthophosphate (R05647, EC 3.1.3.82). Catalysed by D-glycero-D-manno-heptose 1,7-bisphosphate phosphatase: Caur_3751.
Step 4: D-glycero-beta-D-manno-Heptose 1-phosphate => ADP-D-glycero-beta-D-manno-heptose. ATP + D-glycero-beta-D-manno-Heptose 1-phosphate <=> Diphosphate + ADP-D-glycero-beta-D-manno-heptose (R05644, EC 2.7.7.70). Catalysed by D-glycero-beta-D-manno-heptose 1-phosphate adenylyltransferase: Caur_2177.
Step 5: ADP-D-glycero-beta-D-manno-heptose => ADP-L-glycero-beta-D-manno-heptose. Reaction R05176. No gene is listed for this step.

[GDP-DDmanHep biosynthesis, sedoheptulose-7P => GDP-DDmanHep (module M01028, partly present)]
Step 1: Sedoheptulose 7-phosphate <=> D-glycero-alpha-D-manno-Heptose 7-phosphate (R09769, EC 5.3.1.28). Catalysed by D-sedoheptulose 7-phosphate isomerase: Caur_0279, Caur_3788.
Step 2: D-glycero-alpha-D-manno-Heptose 7-phosphate => D-glycero-alpha-D-manno-Heptose 1,7-bisphosphate. D-glycero-alpha-D-manno-Heptose 7-phosphate + ATP <=> D-glycero-alpha-D-manno-Heptose 1,7-bisphosphate + ADP (R09770, EC 2.7.1.168). Catalysed by D-glycero-alpha-D-manno-heptose-7-phosphate kinase: Caur_3438, Caur_3750.
Step 3: D-glycero-alpha-D-manno-Heptose 1,7-bisphosphate => D-glycero-alpha-D-manno-Heptose 1-phosphate. D-glycero-alpha-D-manno-Heptose 1,7-bisphosphate + H2O <=> D-glycero-alpha-D-manno-Heptose 1-phosphate + Orthophosphate (R09771, EC 3.1.3.83). Catalysed by D-glycero-D-manno-heptose 1,7-bisphosphate phosphatase: Caur_3751.
Step 4: D-glycero-alpha-D-manno-Heptose 1-phosphate => GDP-D-glycero-alpha-D-manno-heptose. Reaction R09772. No gene is listed for this step.

[Further reactions]
  UDP-glucose => UDP-glucuronate. UDP-glucose + H2O + 2 NAD+ <=> UDP-glucuronate + 2 NADH + 2 H+ (R00286, EC 1.1.1.22). Catalysed by UDPglucose 6-dehydrogenase: Caur_2850.
  D-Glucose 1-phosphate <=> CDP-glucose. CTP + D-Glucose 1-phosphate <=> Diphosphate + CDP-glucose (R00956, EC 2.7.7.33). Catalysed by glucose-1-phosphate cytidylyltransferase: Caur_1216.
  CDP-3,6-dideoxy-D-glucose <=> CDP-3,6-dideoxy-D-mannose (R04266, EC 5.1.3.10). Catalysed by CDP-paratose 2-epimerase: Caur_1745.
  UDP-N-acetyl-alpha-D-glucosamine => UDP-N-acetyl-2-amino-2-deoxy-D-glucuronate. UDP-N-acetyl-alpha-D-glucosamine + 2 NAD+ + H2O <=> UDP-N-acetyl-2-amino-2-deoxy-D-glucuronate + 2 NADH + 2 H+ (R00421, EC 1.1.1.136). Catalysed by UDP-N-acetyl-D-glucosamine dehydrogenase: Caur_2110.
  UDP-2-acetamido-3-amino-2,3-dideoxy-alpha-D-glucuronate => UDP-2,3-diacetamido-2,3-dideoxy-alpha-D-glucuronate. Acetyl-CoA + UDP-2-acetamido-3-amino-2,3-dideoxy-alpha-D-glucuronate <=> CoA + UDP-2,3-diacetamido-2,3-dideoxy-alpha-D-glucuronate (R10100, EC 2.3.1.201). Catalysed by UDP-2-acetamido-3-amino-2,3-dideoxy-glucuronate N-acetyltransferase: Caur_3908.
  GDP-4-dehydro-6-deoxy-D-mannose => GDP-L-fucose. GDP-L-fucose + NADP+ <=> GDP-4-dehydro-6-deoxy-D-mannose + NADPH + H+ (R05692, EC 1.1.1.271). Catalysed by GDP-L-fucose synthase: Caur_2121.
  UDP-N-acetyl-alpha-D-glucosamine <=> UDP-N-acetyl-D-mannosamine (R00420, EC 5.1.3.14). Catalysed by UDP-N-acetylglucosamine 2-epimerase (non-hydrolysing): Caur_3777.
  D-Mannose 1-phosphate <=> GDP-mannose. GTP + D-Mannose 1-phosphate <=> Diphosphate + GDP-mannose (R00885, EC 2.7.7.13). Catalysed by mannose-1-phosphate guanylyltransferase: Caur_2687; mannose-1-phosphate guanylyltransferase / phosphomannomutase: Caur_2960.
  N-Acetyl-alpha-D-glucosamine 1-phosphate => UDP-N-acetyl-alpha-D-glucosamine. UTP + N-Acetyl-alpha-D-glucosamine 1-phosphate <=> Diphosphate + UDP-N-acetyl-alpha-D-glucosamine (R00416, EC 2.7.7.23). Catalysed by UDP-N-acetylglucosamine diphosphorylase / glucose-1-phosphate thymidylyltransferase / UDP-N-acetylgalactosamine diphosphorylase / glucosamine-1-phosphate N-acetyltransferase / galactosamine-1-phosphate N-acetyltransferase: Caur_1799.

[Compounds on the reference map, across all species]
UDP-glucose; UDP-N-acetyl-alpha-D-glucosamine; GDP-mannose; D-Glucose 1-phosphate; CMP-N-acetylneuraminate; UDP-glucuronate; D-Ribulose 5-phosphate; UDP-N-acetyl-D-galactosamine; N-Acetylneuraminate; D-Mannose 6-phosphate; GDP-L-fucose; CDP-glucose; D-Mannose 1-phosphate; N-Acetyl-D-mannosamine; dTDP-4-dehydro-beta-L-rhamnose; dTDP-glucose; Ferricytochrome b5; Ferrocytochrome b5; D-Arabinose 5-phosphate; UDP-N-acetyl-D-mannosamine; 3-Deoxy-D-manno-octulosonate; CDP-4-dehydro-6-deoxy-D-glucose; GDP-4-dehydro-6-deoxy-D-mannose; CDP-abequose; UDP-L-rhamnose; UDP-L-iduronate; GDP-6-deoxy-D-talose; GDP-6-deoxy-D-mannose; dTDP-6-deoxy-beta-L-talose; dTDP-L-rhamnose; N-Glycoloyl-neuraminate; CDP-3,6-dideoxy-D-glucose; CDP-3,6-dideoxy-D-mannose; CMP-N-glycoloylneuraminate; UDP-4-dehydro-6-deoxy-D-glucose; CMP-3-deoxy-D-manno-octulosonate; N-Acetyl-D-mannosamine 6-phosphate; dTDP-4-amino-4,6-dideoxy-D-glucose; CDP-4-dehydro-3,6-dideoxy-D-glucose; dTDP-4-amino-4,6-dideoxy-D-galactose; 3-Deoxy-D-manno-octulosonate 8-phosphate; N-Acetyl-alpha-D-glucosamine 1-phosphate; UDP-N-acetyl-2-amino-2-deoxy-D-glucuronate; UDP-2-acetamido-4-dehydro-2,6-dideoxyglucose; UDP-2-acetamido-4-amino-2,4,6-trideoxy-alpha-D-glucose; Sedoheptulose 7-phosphate; dTDP-4-acetamido-4,6-dideoxy-D-glucose; UDP-N-acetyl-D-mannosaminouronate; N-Acetylneuraminate 9-phosphate; ADP-D-glycero-beta-D-manno-heptose; ADP-L-glycero-beta-D-manno-heptose; dTDP-D-fucose; D-glycero-beta-D-manno-Heptose 7-phosphate; D-glycero-beta-D-manno-Heptose 1-phosphate; D-glycero-beta-D-manno-Heptose 1,7-bisphosphate; dTDP-4-oxo-6-deoxy-D-glucose; dTDP-3-oxo-6-deoxy-D-glucose; dTDP-3-amino-3,6-dideoxy-D-glucose; UDP-N-acetyl-D-galactosaminuronic acid; UDP-L-Ara4N; UDP-L-Ara4FN; UDP-L-Ara4O; Undecaprenyl phosphate alpha-L-Ara4FN; Undecaprenyl phosphate alpha-L-Ara4N; CDP-4-dehydro-3,6-dideoxy-D-glucose epimer; CDP-ascarylose; UDP-4-keto-rhamnose; UDP-2,3-diacetamido-2,3-dideoxy-alpha-D-glucuronate; UDP-2,3-diacetamido-2,3-dideoxy-alpha-D-mannuronate; UDP-2-acetamido-2,6-dideoxy-beta-L-arabino-hexos-4-ulose; D-glycero-alpha-D-manno-Heptose 7-phosphate; D-glycero-alpha-D-manno-Heptose 1,7-bisphosphate; D-glycero-alpha-D-manno-Heptose 1-phosphate; GDP-D-glycero-alpha-D-manno-heptose; dTDP-3-amino-3,6-dideoxy-alpha-D-galactopyranose; dTDP-3-dehydro-6-deoxy-alpha-D-galactopyranose; UDP-4-amino-4,6-dideoxy-N-acetyl-beta-L-altrosamine; UDP-2,4-bis(acetamido)-2,4,6-trideoxy-beta-L-altropyranose; 2,4-Bis(acetamido)-2,4,6-trideoxy-beta-L-altropyranose; Pseudaminic acid; CMP-pseudaminic acid; dTDP-3-acetamido-3,6-dideoxy-alpha-D-galactopyranose; UDP-N,N'-diacetylbacillosamine; UDP-2-acetamido-3-amino-2,3-dideoxy-alpha-D-glucuronate; UDP-2-acetamido-2-deoxy-alpha-D-ribo-hex-3-uluronate; dTDP-4-acetamido-4,6-dideoxy-alpha-D-galactose; N,N'-Diacetyllegionaminate; CMP-N,N'-diacetyllegionaminate; 2,4-Diacetamido-2,4,6-trideoxy-D-mannopyranose; GDP-4-dehydro-3,6-dideoxy-alpha-D-mannose; GDP-beta-L-colitose; GDP-4-amino-4,6-dideoxy-alpha-D-mannose; GDP-4-acetamido-4,6-dideoxy-alpha-D-mannose; dTDP-alpha-D-fucofuranose; UDP-2-acetamido-2,6-dideoxy-beta-L-talose; UDP-2-acetamido-2,6-dideoxy-beta-L-lyxo-4-hexulose; UDP-N-acetyl-beta-L-fucosamine; 3-Deoxy-D-glycero-D-galacto-non-2-ulopyranosonate; 3-Deoxy-D-glycero-D-galacto-non-2-ulopyranosonate 9-phosphate; CMP-3-deoxy-D-glycero-D-galacto-non-2-ulopyranosonate; UDP-2-acetamido-2-deoxy-alpha-D-galacturonamide; UDP-2,3-dideoxy-2-acetamido-3-acetamidino-alpha-D-mannuronic acid; UDP-2-acetamido-4-(D-alanylamino)-2,4,6-trideoxy-alpha-D-glucopyranose; UDP-2-acetamido-4-(D-alanylamino)-2,4,6-trideoxy-alpha-D-mannopyranose; 2-Acetamido-4-(D-alanylamino)-2,4,6-trideoxy-D-mannopyranose; 5-N-Acetyl-7-N-(D-alanyl)-legionaminic acid; CMP-5-N-acetyl-7-N-(D-alanyl)-legionaminic acid; UDP-2,4-diacetamido-2,4,6-trideoxy-beta-L-idose; UDP-2,4-diacetamido-2,4,6-trideoxy-beta-L-gulose; 2,4-Diacetamido-2,4,6-trideoxy-beta-L-gulose; 5,7-Diacetamido-3,5,7,9-tetradeoxy-L-glycero-D-galacto-non-2-ulosonic acid; CMP-5,7-diacetamido-3,5,7,9-tetradeoxy-L-glycero-D-galacto-non-2-ulosonic acid; dTDP-3-acetamido-3,6-dideoxy-alpha-D-glucose; UDP-2-acetamido-2,6-dideoxy-alpha-D-galactose; UDP-2-acetamido-2,6-dideoxy-alpha-D-glucose; UDP-2,6-dideoxy-2-acetamidino-beta-L-galactose; UDP-4-amino-4,6-dideoxy-N-acetyl-beta-L-idosamine; GDP-N-formyl-alpha-D-perosamine; UDP-2-acetamido-4-amino-2,4,6-trideoxy-D-galactose; UDP-2-acetamido-2-deoxy-L-altruronic acid; UDP-N-acetyl-alpha-D-xylosamine; UDP-yelosamine

[Modules complete in this genome]
  dTDP-L-Rha biosynthesis, Glc-1P => dTDP-L-Rha (M00793)
  GDP-L-Fuc biosynthesis, GDP-Man => GDP-L-Fuc (M01016)
  GDP-D-Rha biosynthesis, GDP-Man => GDP-D-Rha (M01018)

[Related pathways]
  Pentose phosphate pathway; Fructose and mannose metabolism; Amino sugar and nucleotide sugar metabolism; Lipopolysaccharide biosynthesis
